Carbamoyl phosphate degradation in Loigolactobacillus bifermentans DSM 20003

Class: Metabolic intermediate metabolism. Proteins placed by automatic annotation (unreviewed entries).

Sub-pathway: CO(2) and NH(3) from carbamoyl phosphate
Step 1 of 1: carbamate kinase (EC 2.7.2.2). Genes: FC07_GL001147 (A0A0R1GI17)
  hydrogencarbonate + NH4(+) + ATP = carbamoyl phosphate + ADP + H2O + H(+) [RHEA:10152]
